Pathway: Polyketide sugar unit biosynthesis - Enterobacter adelaidei
KEGG pathway eax00523
Organism: Enterobacter adelaidei (Prokaryotes > Bacteria > Enterobacteria > Enterobacter)
The steps and any description are KEGG's general ones. This genome's genes are matched to them by orthology.
Only part of this genome's gene assignments is listed here.
Class: Metabolism > Metabolism of terpenoids and polyketides

dTDP-L-Rha biosynthesis, Glc-1P => dTDP-L-Rha (module M00793, complete in this genome)
1. D-Glucose 1-phosphate => dTDP-glucose. dTTP + D-Glucose 1-phosphate <=> Diphosphate + dTDP-glucose (R02328, EC 2.7.7.24). Catalysed by glucose-1-phosphate thymidylyltransferase: rfbA (AAHF05_14410).
2. dTDP-glucose => dTDP-4-oxo-6-deoxy-D-glucose. dTDP-glucose <=> dTDP-4-oxo-6-deoxy-D-glucose + H2O (R06513, EC 4.2.1.46). Catalysed by dTDP-glucose 4,6-dehydratase: rfbB (AAHF05_14420).
3. dTDP-4-oxo-6-deoxy-D-glucose <=> dTDP-4-dehydro-beta-L-rhamnose (R06514, EC 5.1.3.13). Catalysed by dTDP-4-dehydrorhamnose 3,5-epimerase: rfbC (AAHF05_14400).
4. dTDP-4-dehydro-beta-L-rhamnose => dTDP-L-rhamnose. dTDP-L-rhamnose + NADP+ <=> dTDP-4-dehydro-beta-L-rhamnose + NADPH + H+ (R02777, EC 1.1.1.133). Catalysed by dTDP-4-dehydrorhamnose reductase: rfbD (AAHF05_14415).

Modules complete in this genome
- dTDP-L-Rha biosynthesis, Glc-1P => dTDP-L-Rha (M00793)
